Organism: Eragrostis curvula
Source: MapMan bin assignment (PLAZA 5.0)

Genes assigned to this bin (1):
- EJB05_41692

MapMan bin: Protein homeostasis > ubiquitin-proteasome system > membrane-associated protein degradation > ER-associated protein degradation (ERAD) > HRD1 E3 ubiquitin ligase complex > substrate recruitment component OS9
Identifier: 19.2.4.2.1.4
Parent bin: Protein homeostasis > ubiquitin-proteasome system > membrane-associated protein degradation > ER-associated protein degradation (ERAD) > HRD1 E3 ubiquitin ligase complex
